Organism: Capsella grandiflora
Source: PlantRegMap
Method: promoter scan with the factor's binding motif, no further support

Genes with the motif in their promoter (972):
Cagra.0001s0024, Cagra.0003s0030, Cagra.0004s0008, Cagra.0004s0009, Cagra.0005s0006, Cagra.0005s0010, Cagra.0005s0011, Cagra.0007s0058, Cagra.0007s0059, Cagra.0007s0074, Cagra.0026s0042, Cagra.0026s0075, Cagra.0043s0010, Cagra.0043s0026, Cagra.0050s0019, Cagra.0050s0050, Cagra.0050s0074, Cagra.0050s0127, Cagra.0050s0128, Cagra.0053s0026, Cagra.0056s0001, Cagra.0062s0006, Cagra.0062s0030, Cagra.0077s0023, Cagra.0081s0001,
Cagra.0083s0010, Cagra.0084s0054, Cagra.0084s0085, Cagra.0086s0001, Cagra.0086s0006, Cagra.0086s0019, Cagra.0090s0011, Cagra.0094s0019, Cagra.0096s0017, Cagra.0096s0031, Cagra.0096s0088, Cagra.0104s0005, Cagra.0104s0014, Cagra.0104s0024, Cagra.0114s0026, Cagra.0133s0038, Cagra.0133s0039, Cagra.0133s0078, Cagra.0134s0006, Cagra.0138s0001, Cagra.0139s0005, Cagra.0147s0038, Cagra.0147s0039, Cagra.0147s0067, Cagra.0147s0068,
Cagra.0149s0007, Cagra.0157s0001, Cagra.0157s0007, Cagra.0157s0008, Cagra.0159s0005, Cagra.0173s0014, Cagra.0179s0005, Cagra.0179s0039, Cagra.0202s0041, Cagra.0202s0065, Cagra.0202s0067, Cagra.0202s0070, Cagra.0216s0020, Cagra.0216s0029, Cagra.0216s0030, Cagra.0216s0031, Cagra.0216s0032, Cagra.0228s0007, Cagra.0239s0007, Cagra.0239s0032, Cagra.0248s0014, Cagra.0248s0022, Cagra.0248s0032, Cagra.0248s0034, Cagra.0248s0045,
Cagra.0248s0081, Cagra.0248s0087, Cagra.0248s0106, Cagra.0263s0014, Cagra.0263s0015, Cagra.0265s0001, Cagra.0268s0006, Cagra.0268s0020, Cagra.0277s0006, Cagra.0278s0001, Cagra.0288s0005, Cagra.0301s0018, Cagra.0301s0026, Cagra.0301s0068, Cagra.0301s0114, Cagra.0301s0116, Cagra.0306s0001, Cagra.0316s0040, Cagra.0316s0042, Cagra.0316s0043, Cagra.0316s0048, Cagra.0316s0079, Cagra.0328s0001, Cagra.0334s0028, Cagra.0338s0010,
Cagra.0338s0013, Cagra.0338s0014, Cagra.0338s0023, Cagra.0352s0015, Cagra.0355s0002, Cagra.0380s0053, Cagra.0380s0064, Cagra.0380s0073, Cagra.0381s0010, Cagra.0402s0030, Cagra.0402s0081, Cagra.0402s0082, Cagra.0417s0012, Cagra.0417s0018, Cagra.0418s0003, Cagra.0427s0006, Cagra.0427s0013, Cagra.0430s0003, Cagra.0430s0053, Cagra.0434s0047, Cagra.0434s0056, Cagra.0434s0070, Cagra.0447s0011, Cagra.0447s0012, Cagra.0450s0005,
Cagra.0450s0006, Cagra.0450s0031, Cagra.0463s0004, Cagra.0483s0002, Cagra.0483s0003, Cagra.0483s0018, Cagra.0483s0041, Cagra.0483s0054, Cagra.0483s0078, Cagra.0487s0013, Cagra.0495s0002, Cagra.0495s0035, Cagra.0498s0002, Cagra.0503s0011, Cagra.0534s0022, Cagra.0534s0030, Cagra.0537s0015, Cagra.0542s0002, Cagra.0542s0045, Cagra.0551s0005, Cagra.0558s0015, Cagra.0562s0008, Cagra.0562s0026, Cagra.0562s0031, Cagra.0567s0017,
Cagra.0568s0025, Cagra.0568s0026, Cagra.0568s0098, Cagra.0568s0136, Cagra.0568s0167, Cagra.0568s0176, Cagra.0568s0177, Cagra.0568s0216, Cagra.0570s0018, Cagra.0570s0038, Cagra.0578s0006, Cagra.0578s0055, Cagra.0578s0062, Cagra.0578s0088, Cagra.0594s0003, Cagra.0605s0023, Cagra.0605s0041, Cagra.0605s0044, Cagra.0605s0055, Cagra.0605s0074, Cagra.0605s0082, Cagra.0605s0103, Cagra.0608s0012, Cagra.0612s0068, Cagra.0622s0001,
Cagra.0629s0015, Cagra.0629s0025, Cagra.0645s0004, Cagra.0645s0005, Cagra.0664s0006, Cagra.0664s0019, Cagra.0664s0024, Cagra.0664s0083, Cagra.0664s0084, Cagra.0682s0003, Cagra.0684s0030, Cagra.0684s0031, Cagra.0686s0014, Cagra.0686s0038, Cagra.0690s0007, Cagra.0690s0039, Cagra.0691s0002, Cagra.0698s0019, Cagra.0701s0007, Cagra.0706s0001, Cagra.0712s0001, Cagra.0712s0002, Cagra.0712s0005, Cagra.0716s0005, Cagra.0716s0019,
Cagra.0716s0028, Cagra.0716s0039, Cagra.0716s0049, Cagra.0753s0010, Cagra.0753s0038, Cagra.0764s0001, Cagra.0769s0008, Cagra.0787s0014, Cagra.0802s0011, Cagra.0802s0014, Cagra.0802s0015, Cagra.0808s0004, Cagra.0808s0012, Cagra.0812s0023, Cagra.0823s0001, Cagra.0824s0005, Cagra.0824s0018, Cagra.0824s0043, Cagra.0824s0131, Cagra.0834s0032, Cagra.0839s0001, Cagra.0844s0005, Cagra.0844s0006, Cagra.0846s0016, Cagra.0860s0004,
Cagra.0860s0014, Cagra.0860s0021, Cagra.0891s0038, Cagra.0891s0039, Cagra.0897s0004, Cagra.0897s0005, Cagra.0897s0027, Cagra.0897s0066, Cagra.0897s0067, Cagra.0897s0076, Cagra.0897s0094, Cagra.0897s0096, Cagra.0909s0022, Cagra.0909s0024, Cagra.0917s0006, Cagra.0917s0044, Cagra.0917s0050, Cagra.0917s0081, Cagra.0917s0085, Cagra.0926s0014, Cagra.0926s0105, Cagra.0932s0009, Cagra.0932s0011, Cagra.0993s0019, Cagra.0993s0026,
Cagra.0993s0034, Cagra.0993s0098, Cagra.0998s0006, Cagra.0998s0020, Cagra.1013s0013, Cagra.1013s0026, Cagra.1013s0042, Cagra.1013s0044, Cagra.1013s0056, Cagra.1013s0063, Cagra.10221s0006, Cagra.10266s0001, Cagra.10347s0001, Cagra.10348s0006, Cagra.1036s0003, Cagra.1036s0004, Cagra.1036s0063, Cagra.1036s0074, Cagra.10423s0001, Cagra.1043s0032, Cagra.10445s0002, Cagra.10445s0009, Cagra.10445s0014, Cagra.10445s0015, Cagra.10529s0001,
Cagra.1062s0003, Cagra.1062s0014, Cagra.1062s0023, Cagra.1062s0024, Cagra.1062s0040, Cagra.1062s0056, Cagra.10702s0006, Cagra.1078s0004, Cagra.10809s0001, Cagra.10834s0001, Cagra.10840s0016, Cagra.10840s0027, Cagra.1085s0010, Cagra.1085s0050, Cagra.1085s0076, Cagra.10917s0002, Cagra.1110s0013, Cagra.1111s0028, Cagra.11216s0001, Cagra.1125s0002, Cagra.1125s0016, Cagra.1125s0017, Cagra.11315s0007, Cagra.1131s0005, Cagra.1131s0006,
Cagra.1131s0013, Cagra.1131s0014, Cagra.1131s0016, Cagra.1138s0002, Cagra.11446s0001, Cagra.1148s0018, Cagra.1148s0021, Cagra.11502s0007, Cagra.1150s0002, Cagra.1150s0014, Cagra.11531s0001, Cagra.1158s0010, Cagra.11598s0003, Cagra.11598s0010, Cagra.11658s0002, Cagra.11695s0002, Cagra.11786s0005, Cagra.1189s0008, Cagra.1189s0009, Cagra.1189s0010, Cagra.1189s0042, Cagra.1194s0001, Cagra.1194s0006, Cagra.1194s0058, Cagra.11960s0001,
Cagra.12029s0001, Cagra.1206s0002, Cagra.1209s0015, Cagra.12113s0001, Cagra.1211s0014, Cagra.1216s0002, Cagra.1216s0003, Cagra.1216s0008, Cagra.12206s0012, Cagra.12225s0002, Cagra.12252s0001, Cagra.1225s0032, Cagra.1225s0044, Cagra.1225s0045, Cagra.1225s0066, Cagra.1225s0127, Cagra.1226s0021, Cagra.1226s0107, Cagra.12328s0003, Cagra.1232s0017, Cagra.12393s0002, Cagra.12450s0003, Cagra.1246s0005, Cagra.12588s0001, Cagra.12607s0003,
Cagra.1261s0009, Cagra.1262s0032, Cagra.1262s0036, Cagra.1262s0037, Cagra.1262s0038, Cagra.1268s0048, Cagra.1268s0051, Cagra.1268s0053, Cagra.12801s0001, Cagra.12879s0002, Cagra.12879s0003, Cagra.12924s0002, Cagra.12978s0002, Cagra.1300s0001, Cagra.1300s0009, Cagra.13099s0001, Cagra.1317s0003, Cagra.1317s0024, Cagra.1317s0078, Cagra.1317s0079, Cagra.1329s0007, Cagra.13359s0001, Cagra.13489s0001, Cagra.13489s0002, Cagra.13596s0005,
Cagra.1360s0004, Cagra.1361s0042, Cagra.1361s0055, Cagra.1364s0001, Cagra.1364s0006, Cagra.1365s0051, Cagra.1365s0052, Cagra.1365s0074, Cagra.1365s0106, Cagra.13758s0001, Cagra.1383s0005, Cagra.1383s0067, Cagra.1383s0076, Cagra.13905s0001, Cagra.1390s0013, Cagra.1390s0014, Cagra.1390s0026, Cagra.13923s0008, Cagra.1399s0002, Cagra.1399s0008, Cagra.1418s0007, Cagra.14254s0003, Cagra.14373s0002, Cagra.1472s0006, Cagra.1472s0009,
Cagra.1472s0018, Cagra.14794s0003, Cagra.15036s0014, Cagra.15036s0015, Cagra.15036s0028, Cagra.15036s0029, Cagra.15036s0040, Cagra.1504s0002, Cagra.1504s0044, Cagra.1508s0018, Cagra.1508s0019, Cagra.1508s0060, Cagra.1508s0081, Cagra.1508s0097, Cagra.1508s0104, Cagra.1517s0014, Cagra.1517s0048, Cagra.15225s0003, Cagra.15225s0005, Cagra.1561s0026, Cagra.1562s0008, Cagra.1562s0027, Cagra.1562s0030, Cagra.1562s0033, Cagra.1569s0001,
Cagra.1569s0002, Cagra.15822s0011, Cagra.1582s0006, Cagra.1582s0020, Cagra.1582s0023, Cagra.15876s0001, Cagra.1618s0015, Cagra.1618s0017, Cagra.1619s0005, Cagra.1626s0015, Cagra.1626s0016, Cagra.1626s0018, Cagra.1629s0018, Cagra.1629s0041, Cagra.1632s0008, Cagra.1632s0021, Cagra.1632s0026, Cagra.1637s0012, Cagra.1642s0019, Cagra.1642s0020, Cagra.1642s0030, Cagra.1642s0031, Cagra.1642s0064, Cagra.16459s0004, Cagra.16484s0001,
Cagra.1655s0051, Cagra.1658s0010, Cagra.1663s0003, Cagra.1670s0003, Cagra.1671s0002, Cagra.1671s0043, Cagra.1671s0053, Cagra.1671s0056, Cagra.1671s0106, Cagra.1671s0143, Cagra.1671s0148, Cagra.1671s0222, Cagra.1671s0225, Cagra.1671s0245, Cagra.1671s0259, Cagra.1671s0314, Cagra.16763s0003, Cagra.16771s0004, Cagra.16778s0001, Cagra.1688s0002, Cagra.16943s0005, Cagra.1695s0013, Cagra.1696s0001, Cagra.1707s0020, Cagra.1725s0031,
Cagra.1725s0037, Cagra.1725s0087, Cagra.1730s0001, Cagra.1742s0018, Cagra.1744s0007, Cagra.1752s0003, Cagra.17706s0001, Cagra.17709s0001, Cagra.1772s0035, Cagra.17733s0001, Cagra.1777s0002, Cagra.17923s0002, Cagra.17927s0001, Cagra.17947s0001, Cagra.1822s0018, Cagra.1822s0043, Cagra.1822s0044, Cagra.1822s0061, Cagra.1822s0080, Cagra.1838s0014, Cagra.1838s0015, Cagra.1838s0022, Cagra.1838s0023, Cagra.1838s0026, Cagra.1838s0031,
Cagra.1838s0036, Cagra.1838s0041, Cagra.18464s0001, Cagra.18464s0002, Cagra.1857s0002, Cagra.1873s0009, Cagra.1876s0001, Cagra.18800s0004, Cagra.1884s0011, Cagra.1884s0012, Cagra.1891s0010, Cagra.1891s0012, Cagra.1914s0012, Cagra.1917s0006, Cagra.1917s0007, Cagra.1917s0008, Cagra.19320s0001, Cagra.1950s0001, Cagra.1952s0002, Cagra.1952s0003, Cagra.1952s0004, Cagra.1952s0016, Cagra.1954s0008, Cagra.1960s0004, Cagra.1961s0030,
Cagra.1961s0058, Cagra.19622s0001, Cagra.19628s0001, Cagra.19634s0001, Cagra.1968s0033, Cagra.1968s0036, Cagra.1968s0087, Cagra.1968s0107, Cagra.1968s0117, Cagra.19733s0002, Cagra.1981s0001, Cagra.1981s0014, Cagra.1981s0026, Cagra.1981s0038, Cagra.1981s0045, Cagra.1981s0046, Cagra.1995s0004, Cagra.1995s0005, Cagra.2007s0007, Cagra.20132s0005, Cagra.20132s0012, Cagra.20139s0001, Cagra.2027s0008, Cagra.2087s0002, Cagra.2097s0025,
Cagra.2098s0028, Cagra.2098s0030, Cagra.2098s0042, Cagra.2104s0012, Cagra.2104s0013, Cagra.2104s0036, Cagra.21079s0008, Cagra.2117s0006, Cagra.2117s0008, Cagra.2117s0019, Cagra.2117s0037, Cagra.2117s0043, Cagra.2117s0046, Cagra.2129s0004, Cagra.21579s0002, Cagra.21650s0004, Cagra.2168s0001, Cagra.2171s0005, Cagra.2172s0002, Cagra.2172s0003, Cagra.2179s0020, Cagra.2179s0021, Cagra.2179s0058, Cagra.2192s0010, Cagra.2197s0044,
Cagra.2230s0003, Cagra.2231s0022, Cagra.2236s0004, Cagra.2238s0085, Cagra.2240s0013, Cagra.2240s0017, Cagra.2240s0041, Cagra.2240s0044, Cagra.2246s0001, Cagra.2248s0009, Cagra.2252s0004, Cagra.2252s0017, Cagra.2252s0018, Cagra.22556s0001, Cagra.22714s0001, Cagra.22821s0001, Cagra.22929s0002, Cagra.23026s0001, Cagra.23159s0001, Cagra.2316s0002, Cagra.23298s0002, Cagra.23315s0001, Cagra.2346s0006, Cagra.2350s0011, Cagra.2350s0035,
Cagra.2350s0036, Cagra.2350s0039, Cagra.2350s0061, Cagra.2350s0072, Cagra.2350s0109, Cagra.2374s0022, Cagra.2374s0068, Cagra.2374s0069, Cagra.2383s0008, Cagra.23892s0002, Cagra.24079s0001, Cagra.2407s0002, Cagra.2407s0004, Cagra.2420s0001, Cagra.2438s0006, Cagra.2438s0014, Cagra.2438s0025, Cagra.2438s0046, Cagra.24586s0001, Cagra.2460s0012, Cagra.2460s0014, Cagra.2460s0022, Cagra.2460s0023, Cagra.2460s0024, Cagra.2460s0025,
Cagra.2460s0026, Cagra.2460s0027, Cagra.2460s0043, Cagra.2460s0046, Cagra.2471s0025, Cagra.2481s0003, Cagra.2481s0005, Cagra.2481s0014, Cagra.2495s0007, Cagra.25060s0001, Cagra.2515s0011, Cagra.2515s0022, Cagra.2515s0038, Cagra.2515s0062, Cagra.2515s0063, Cagra.2515s0075, Cagra.2516s0011, Cagra.25189s0001, Cagra.2519s0046, Cagra.2524s0003, Cagra.2524s0004, Cagra.2527s0006, Cagra.2542s0003, Cagra.2542s0006, Cagra.2542s0007,
Cagra.2542s0008, Cagra.2552s0005, Cagra.2564s0008, Cagra.2564s0009, Cagra.2564s0029, Cagra.25738s0001, Cagra.2600s0001, Cagra.2623s0001, Cagra.2625s0005, Cagra.2625s0008, Cagra.26283s0003, Cagra.2629s0001, Cagra.26302s0003, Cagra.2636s0005, Cagra.2636s0026, Cagra.2654s0003, Cagra.26706s0001, Cagra.2692s0021, Cagra.27042s0001, Cagra.2761s0004, Cagra.2762s0001, Cagra.2764s0002, Cagra.2774s0004, Cagra.2774s0005, Cagra.2774s0010,
Cagra.27856s0001, Cagra.2799s0003, Cagra.2826s0004, Cagra.2826s0005, Cagra.2826s0006, Cagra.2826s0013, Cagra.2848s0010, Cagra.2848s0011, Cagra.2848s0013, Cagra.2848s0038, Cagra.2848s0043, Cagra.2848s0064, Cagra.2848s0080, Cagra.2848s0089, Cagra.2849s0005, Cagra.2849s0014, Cagra.2858s0007, Cagra.28934s0001, Cagra.29077s0001, Cagra.2920s0004, Cagra.2937s0003, Cagra.2968s0005, Cagra.2968s0006, Cagra.2968s0009, Cagra.2968s0010,
Cagra.2969s0012, Cagra.2969s0015, Cagra.2989s0003, Cagra.2991s0015, Cagra.2991s0022, Cagra.2991s0030, Cagra.29975s0001, Cagra.30140s0001, Cagra.3126s0019, Cagra.3134s0014, Cagra.3138s0008, Cagra.3138s0009, Cagra.3139s0001, Cagra.3160s0002, Cagra.3166s0034, Cagra.3262s0013, Cagra.3262s0014, Cagra.3264s0007, Cagra.3264s0009, Cagra.3267s0001, Cagra.3285s0003, Cagra.3285s0011, Cagra.3325s0010, Cagra.3346s0002, Cagra.3346s0007,
Cagra.3346s0017, Cagra.3353s0001, Cagra.3356s0001, Cagra.3356s0070, Cagra.3356s0071, Cagra.3359s0005, Cagra.3359s0008, Cagra.3364s0008, Cagra.3373s0035, Cagra.3374s0002, Cagra.3380s0001, Cagra.3388s0001, Cagra.3432s0006, Cagra.3432s0009, Cagra.3467s0015, Cagra.3467s0031, Cagra.3467s0032, Cagra.3467s0051, Cagra.3501s0013, Cagra.3501s0019, Cagra.3501s0025, Cagra.3501s0061, Cagra.3501s0113, Cagra.3517s0008, Cagra.3527s0002,
Cagra.3527s0067, Cagra.3598s0007, Cagra.3598s0009, Cagra.3628s0001, Cagra.3628s0010, Cagra.3631s0010, Cagra.3651s0004, Cagra.3651s0007, Cagra.3671s0001, Cagra.3675s0004, Cagra.3691s0004, Cagra.3704s0001, Cagra.3706s0014, Cagra.3706s0053, Cagra.3706s0054, Cagra.3744s0006, Cagra.3744s0007, Cagra.3744s0010, Cagra.3745s0005, Cagra.3754s0001, Cagra.3782s0030, Cagra.3793s0010, Cagra.3802s0007, Cagra.3807s0039, Cagra.3823s0001,
Cagra.3906s0003, Cagra.3954s0022, Cagra.3954s0025, Cagra.4003s0005, Cagra.4031s0004, Cagra.4031s0046, Cagra.4031s0050, Cagra.4091s0007, Cagra.4091s0011, Cagra.4091s0033, Cagra.4093s0002, Cagra.4137s0005, Cagra.4138s0009, Cagra.4138s0043, Cagra.4190s0011, Cagra.4191s0001, Cagra.4237s0012, Cagra.4247s0012, Cagra.4247s0020, Cagra.4273s0005, Cagra.4290s0011, Cagra.4326s0003, Cagra.4343s0001, Cagra.4348s0011, Cagra.4395s0061,
Cagra.4395s0075, Cagra.4395s0150, Cagra.4395s0158, Cagra.4395s0161, Cagra.4395s0170, Cagra.4395s0184, Cagra.4395s0203, Cagra.4395s0212, Cagra.4395s0213, Cagra.4396s0032, Cagra.4399s0014, Cagra.4399s0017, Cagra.4399s0018, Cagra.4456s0014, Cagra.4497s0010, Cagra.4497s0018, Cagra.4553s0022, Cagra.4586s0006, Cagra.4622s0003, Cagra.4686s0009, Cagra.4701s0008, Cagra.4701s0009, Cagra.4902s0002, Cagra.4909s0018, Cagra.4909s0027,
Cagra.4960s0003, Cagra.4961s0001, Cagra.5058s0002, Cagra.5058s0010, Cagra.5070s0010, Cagra.5070s0011, Cagra.5118s0014, Cagra.5118s0019, Cagra.5118s0028, Cagra.5118s0031, Cagra.5133s0007, Cagra.5163s0005, Cagra.5224s0004, Cagra.5392s0001, Cagra.5414s0033, Cagra.5414s0047, Cagra.5416s0006, Cagra.5476s0010, Cagra.5494s0016, Cagra.5494s0019, Cagra.5497s0023, Cagra.5497s0026, Cagra.5518s0001, Cagra.5534s0002, Cagra.5557s0005,
Cagra.5641s0031, Cagra.5647s0022, Cagra.5647s0050, Cagra.5647s0051, Cagra.5647s0055, Cagra.5650s0019, Cagra.5862s0003, Cagra.5862s0008, Cagra.5862s0017, Cagra.5864s0001, Cagra.5866s0002, Cagra.5928s0004, Cagra.5983s0001, Cagra.6011s0005, Cagra.6019s0001, Cagra.6034s0005, Cagra.6066s0005, Cagra.6133s0009, Cagra.6133s0011, Cagra.6133s0015, Cagra.6159s0001, Cagra.6160s0001, Cagra.6160s0030, Cagra.6160s0038, Cagra.6170s0010,
Cagra.6170s0011, Cagra.6170s0014, Cagra.6207s0002, Cagra.6207s0003, Cagra.6254s0020, Cagra.6254s0021, Cagra.6254s0037, Cagra.6254s0047, Cagra.6273s0007, Cagra.6296s0006, Cagra.6296s0009, Cagra.6296s0010, Cagra.6357s0007, Cagra.6372s0004, Cagra.6372s0006, Cagra.6372s0011, Cagra.6400s0005, Cagra.6400s0008, Cagra.6594s0001, Cagra.6594s0002, Cagra.6617s0012, Cagra.6622s0008, Cagra.6622s0013, Cagra.6624s0019, Cagra.6624s0020,
Cagra.6624s0042, Cagra.6631s0001, Cagra.6677s0012, Cagra.6704s0002, Cagra.6722s0001, Cagra.6722s0002, Cagra.6845s0011, Cagra.6845s0021, Cagra.6845s0078, Cagra.6942s0019, Cagra.6942s0030, Cagra.6943s0027, Cagra.6943s0028, Cagra.7035s0002, Cagra.7053s0005, Cagra.7053s0007, Cagra.7055s0002, Cagra.7084s0001, Cagra.7094s0015, Cagra.7134s0001, Cagra.7149s0001, Cagra.7254s0011, Cagra.7309s0004, Cagra.7309s0005, Cagra.7352s0014,
Cagra.7354s0001, Cagra.7365s0008, Cagra.7393s0003, Cagra.7393s0007, Cagra.7597s0002, Cagra.7690s0001, Cagra.7712s0001, Cagra.7712s0002, Cagra.7786s0005, Cagra.7865s0006, Cagra.7974s0011, Cagra.7999s0006, Cagra.8005s0016, Cagra.8085s0003, Cagra.8111s0008, Cagra.8123s0001, Cagra.8326s0001, Cagra.8372s0013, Cagra.8418s0001, Cagra.8444s0001, Cagra.8452s0002, Cagra.8452s0005, Cagra.8477s0011, Cagra.8477s0012, Cagra.8545s0002,
Cagra.8586s0004, Cagra.8632s0002, Cagra.8632s0003, Cagra.8632s0015, Cagra.8807s0002, Cagra.8807s0005, Cagra.8940s0001, Cagra.8967s0004, Cagra.8967s0005, Cagra.8967s0006, Cagra.9104s0001, Cagra.9217s0008, Cagra.9392s0001, Cagra.9428s0001, Cagra.9490s0004, Cagra.9501s0009, Cagra.9559s0002, Cagra.9562s0001, Cagra.9566s0004, Cagra.9598s0005, Cagra.9709s0001, Cagra.9801s0005

Regulon: Cagra.1013s0027 targets
